Organism: Prasinoderma coloniale
Source: MapMan bin assignment (PLAZA 5.0)

Genes assigned to this bin (1):
- PRCOL_00007084

MapMan bin: RNA biosynthesis > DNA-dependent RNA polymerase (Pol) complexes > Pol I-V shared regulatory components > subunit 6
Identifier: 15.1.6.4
Parent bin: RNA biosynthesis > DNA-dependent RNA polymerase (Pol) complexes > Pol I-V shared regulatory components
